EMBL GEMs Macrococcus canis KM45013: Membrane Lipid Metabolism
Organism: Macrococcus canis KM45013
10 reactions and 11 genes.
The model file names no subsystems; reactions are grouped by the subsystem or pathway that their identifiers have in BiGG, VMH, KEGG or MetaCyc, so a group may be only a fragment of its pathway.

- Acetyl-CoA + ATP + Bicarbonate -> ADP + H+ + Malonyl-CoA + Phosphate in the cytosol. Acetyl-CoA carboxylase (EC 6.4.1.2), encoded by (accC [WP_086042640_1] and accB [WP_086042641_1] and MCCS_RS08590 [WP_086042967_1] and accD [WP_086042968_1]) or (accC [WP_086042640_1] and MCCS_RS08590 [WP_086042967_1] and accD [WP_086042968_1] and MCCS_RS09265 [WP_086043100_1]) or (accB [WP_086042641_1] and MCCS_RS08590 [WP_086042967_1] and accD [WP_086042968_1] and accC [WP_086043099_1]) or (MCCS_RS08590 [WP_086042967_1] and accD [WP_086042968_1] and accC [WP_086043099_1] and MCCS_RS09265 [WP_086043100_1]).
- Acyl carrier protein + Malonyl-CoA <-> CoA + Malonyl-[acyl-carrier protein] in the cytosol. Malonyl-CoA-ACP transacylase (EC 2.3.1.86), encoded by fabD [WP_086042353_1].
- Acetoacetyl-ACP + 14 H+ + 4 Malonyl-[acyl-carrier protein] + 10 NADPH -> 4 Acyl carrier protein + 4 CO2 + Dodecanoyl-ACP (n-C12:0ACP) + 5 H2O + 10 NADP+ in the cytosol. Fatty acid biosynthesis (n-C12:0), no gene assigned.
- Acyl carrier protein + Acetyl-CoA <-> Acetyl-ACP + CoA in the cytosol. Acetyl-CoA ACP transacylase (EC 2.3.1.86), encoded by MCCS_RS04000 [WP_086042138_1].
- Acetyl-ACP + H+ + Malonyl-[acyl-carrier protein] -> Acyl carrier protein + Acetoacetyl-ACP + CO2 in the cytosol. Beta-ketoacyl-ACP synthase (EC 2.3.1.86), encoded by MCCS_RS04000 [WP_086042138_1] and WP_086042139.1.
- Dodecanoyl-ACP (n-C12:0ACP) + 2 H+ + Malonyl-[acyl-carrier protein] + NADPH -> (R)-3-Hydroxytetradecanoyl-[acyl-carrier protein] + Acyl carrier protein + CO2 + NADP+ in the cytosol. 3-hydroxy-myristoyl-ACP synthesis, encoded by (WP_086041857.1 and MCCS_RS04000 [WP_086042138_1] and WP_086042139.1) or (MCCS_RS03020 [WP_086041952_1] and MCCS_RS04000 [WP_086042138_1] and WP_086042139.1) or (MCCS_RS04000 [WP_086042138_1] and WP_086042139.1 and fabG [WP_086042354_1]).
- Acetyl-CoA + H+ + Malonyl-[acyl-carrier protein] -> Acetoacetyl-ACP + CO2 + CoA in the cytosol. Beta-ketoacyl-ACP synthase (2) (EC 2.3.1.180), encoded by MCCS_RS04000 [WP_086042138_1] and WP_086042139.1.
- H+ + Malonyl-[acyl-carrier protein] -> Acetyl-ACP + CO2 in the cytosol. Malonyl-ACP decarboxylase (EC 4.1.1.87), encoded by WP_086042139.1.
- Butanoyl-CoA + FAD <-> Crotonoyl-CoA + FADH2 in the cytosol. Acyl-CoA dehydrogenase (butanoyl-CoA) (EC 1.3.99.3), no gene assigned.
- FAD + Hexanoyl-CoA (n-C6:0CoA) <-> FADH2 + Trans-Hex-2-enoyl-CoA in the cytosol. Acyl-CoA dehydrogenase (hexanoyl-CoA) (EC 1.3.99.3), no gene assigned.

Genes: accC, accB, MCCS_RS08590, accD, MCCS_RS09265, MCCS_RS04000, WP_086042139.1, WP_086041857.1, MCCS_RS03020, fabG, fabD